putrescine biosynthesis II

Organism: Zea mays M37W
Source: MaizeGDB_E2P2_M37W E2P2 pathway table (computationally predicted pathway/genome database)

Reactions in order:
1. L-arginine + H+ => agmatine + CO2 (EC 4.1.1.19; ARGDECARBOX-RXN; location: periplasm (sensu Gram-negative Bacteria), cytosol)
   enzyme: arginine decarboxylase, encoded by Zm00032ab066830, Zm00032ab092120, Zm00032ab098950, Zm00032ab164000, Zm00032ab191560, Zm00032ab373770, Zm00032ab394240, Zm00032ab397360, Zm00032ab409370
2. H2O + agmatine => ammonium + N-carbamoylputrescine (EC 3.5.3.12; AGMATINE-DEIMINASE-RXN)
   enzyme: agmatine deiminase, encoded by Zm00032ab444000
3. 2 H+ + N-carbamoylputrescine + H2O => putrescine + CO2 + ammonium (EC 3.5.1.53; N-CARBAMOYLPUTRESCINE-AMIDASE-RXN)
   enzyme: N-carbamoylputrescine amidase, encoded by Zm00032ab250980

Genes (11): Zm00032ab066830, Zm00032ab092120, Zm00032ab098950, Zm00032ab164000, Zm00032ab191560, Zm00032ab373770, Zm00032ab394240, Zm00032ab397360, Zm00032ab409370, Zm00032ab444000, Zm00032ab250980

Identifier: PWY-43
Pathway class: Putrescine Biosynthesis
Part of: superpathway of polyamine biosynthesis II
Linked pathways: putrescine -> spermidine biosynthesis I
Evidence in the reference record: computational

Summary (from the reference record of this pathway):
General Information: The polyamines (the most common of which are putrescine, spermidine and spermine) are a group of positively charged organic polycations that are involved in many biological processes, including binding to nucleic acids, stabilizing membranes, and stimulating several enzymes. In plants, polyamines have been involved in senescence and morphogenesis [PMID 11537482]. Their specific molecular functions in vivo are however not yet fully understood. putrescine and spermidine are found in all life forms, and spermine is found mostly in eukaryotes. putrescine is formed from L-arginine by arginine decarboxylase (ADC) (this pathway or, putatively, via putrescine biosynthesis I). [Note: putrescine can also be formed directly from L-ornithine by ornithine decarboxylase (ODC; EC 4.1.1.7). However, it has been shown in the literature that Arabidopsis thaliana most likely lacks enzymes catalyzing reaction EC 4.1.1.17 [PMID 11576438] (but is present in other plant species).] There are two flavors of the ADC pathway. In both cases L-arginine is first converted to agmatine by a biosynthetic arginine decarboxylase. However, in enterobacteria and mycobacteria agmatine is converted directly to putrescine by the enzyme agmatinase (this pathway), while in higher plants, Pseudomonas spp., Aeromonas spp., and lactic bacteria, agmatine is first hydrolyzed by agmatine deiminase into N-carbamoylputrescine and ammonia, and putrescine is formed by removal of the ureido group from N-carbamoylputrescine by the enzyme N-carbamoylputrescine amidohydrolase (this pathway).
